One subsystem of 480036.3 (emmamglass/ProbioticsAndWomensHealth), a genome-scale metabolic model of Nocardia blacklockiae: 3 reactions and 12 genes.
The model file names no subsystems; reactions are grouped by the subsystem or pathway that their identifiers have in BiGG, VMH, KEGG or MetaCyc, so a group may be only a fragment of its pathway.
Identifiers like sur:STAUR_8160 are KEGG genes, often of other species, which seem to stand in for this genome's matching genes.

- NADP + Propionyl-CoA <=> Acrylyl-CoA + NADPH + H+ in the cytosol. Propanoyl-Coa:Nadp+ 2-Oxidoreductase, Nucleus (EC 1.3.1.-, 1.3.1.84), encoded by sur:STAUR_8160 or pdx:Psed_3739 or cug:C1N91_00475 or rcr:NCTC10994_00936 or ntp:CRH09_39230 or aper:A0U91_09345 or mbd:MEBOL_000911 or pfs:PFLU_2204 or pig:EGT29_20960.
- (E)-3-carboxybut-2-enoyl-CoA + H2O <=> L-Citramalyl-CoA in the cytosol. (3S)-citramalyl-CoA hydro-lyase (mesaconyl-C4-CoA-forming) (EC 4.2.1.153), encoded by mva:Mvan_0531.
- Succinyl-CoA + L-Malate <=> Malyl-CoA + Succinate in the cytosol. Succinyl-Coa:Malate Coa-Transferase (EC 2.8.3.-, 2.8.3.22), encoded by app:CAP2UW1_2506 or rca:Rcas_0909.

Genes: sur:STAUR_8160, pdx:Psed_3739, cug:C1N91_00475, rcr:NCTC10994_00936, ntp:CRH09_39230, aper:A0U91_09345, mbd:MEBOL_000911, pfs:PFLU_2204, pig:EGT29_20960, mva:Mvan_0531, app:CAP2UW1_2506, rca:Rcas_0909

Subsystem: Carbon fixation pathways in prokaryotes